16bestgem Ascophyllum nodosum MALE: (S)-reticuline biosynthesis I
Organism: Ascophyllum nodosum
4 reactions and 21 genes.

1. S-Adenosyl-L-methionine:(RS)-norcoclaurine 6-O-methyltransferase
   S-adenosyl-L-methionine + (S)-norcoclaurine => H+ + (S)-coclaurine + S-adenosyl-L-homocysteine  (cytosol)
   Genes: A_nodosum_M_contig346_1_2 and A_nodosum_M_contig346_3_1

2. 3-Hydroxy-L-tyrosine carboxy-lyase
   H+ + L-dopa => dopamine + CO2  (cytosol)
   Genes: (A_nodosum_M_contig4779_5_1 and A_nodosum_M_contig787_21_1) or (A_nodosum_M_contig1444_4_1 and A_nodosum_M_contig1444_5_2) or (A_nodosum_M_contig145_3_3) or (A_nodosum_M_contig145_14_1 and A_nodosum_M_contig13550_1_1) or (A_nodosum_M_contig1444_4_1) or (A_nodosum_M_contig1444_5_2) or (A_nodosum_M_contig13550_2_1 and A_nodosum_M_contig145_19_2 and A_nodosum_M_contig5846_1_1 and A_nodosum_M_contig145_3_3 and A_nodosum_M_contig1896_1_2 and A_nodosum_M_contig145_14_1 and A_nodosum_M_contig13550_1_1) or (A_nodosum_M_contig24_84_1) or (A_nodosum_M_contig13550_2_1 and A_nodosum_M_contig145_19_2 and A_nodosum_M_contig5846_1_1 and A_nodosum_M_contig145_3_3 and A_nodosum_M_contig1896_1_2)

3. L-Tyrosine:2-oxoglutarate aminotransferase
   L-tyrosine + 2-oxoglutarate <=> 3-(4-hydroxyphenyl)pyruvate + L-glutamate  (cytosol)
   Genes: (A_nodosum_M_contig568_18_4) or (A_nodosum_M_contig488_4_2) or (A_nodosum_M_contig304_73_1) or (A_nodosum_M_contig356_43_2) or (A_nodosum_M_contig433_36_1) or (A_nodosum_M_contig56_54_2) or (A_nodosum_M_contig1165_3_1)

4. L-Tyrosine carboxy-lyase
   L-tyrosine + H+ => tyramine + CO2  (cytosol)
   Genes: (A_nodosum_M_contig4779_5_1 and A_nodosum_M_contig787_21_1) or (A_nodosum_M_contig1444_4_1 and A_nodosum_M_contig1444_5_2) or (A_nodosum_M_contig145_3_3) or (A_nodosum_M_contig145_14_1 and A_nodosum_M_contig13550_1_1) or (A_nodosum_M_contig1444_4_1) or (A_nodosum_M_contig1444_5_2) or (A_nodosum_M_contig13550_2_1 and A_nodosum_M_contig145_19_2 and A_nodosum_M_contig5846_1_1 and A_nodosum_M_contig145_3_3 and A_nodosum_M_contig1896_1_2 and A_nodosum_M_contig145_14_1 and A_nodosum_M_contig13550_1_1) or (A_nodosum_M_contig24_84_1) or (A_nodosum_M_contig13550_2_1 and A_nodosum_M_contig145_19_2 and A_nodosum_M_contig5846_1_1 and A_nodosum_M_contig145_3_3 and A_nodosum_M_contig1896_1_2)